Pathway: Fatty acid degradation - Allofrancisella heilbronnii W12-1067
KEGG pathway ahei00071
Organism: Allofrancisella heilbronnii W12-1067
Derived from the reference map by orthology, which does not show that the pathway is active here.
Only part of this genome's gene assignments is listed here.
Class: Metabolism > Lipid metabolism

## Reactions
3-Oxopalmitoyl-CoA <=> Tetradecanoyl-CoA + Acetyl-CoA. Tetradecanoyl-CoA + Acetyl-CoA <=> CoA + 3-Oxopalmitoyl-CoA (R03991, EC 2.3.1.16). Catalysed by acetyl-CoA acyltransferase: FRA_02030.
3-Oxotetradecanoyl-CoA <=> Lauroyl-CoA + Acetyl-CoA. Lauroyl-CoA + Acetyl-CoA <=> CoA + 3-Oxotetradecanoyl-CoA (R03858, EC 2.3.1.16). Catalysed by acetyl-CoA acyltransferase: FRA_02030.
3-Oxododecanoyl-CoA <=> Decanoyl-CoA + Acetyl-CoA. Decanoyl-CoA + Acetyl-CoA <=> CoA + 3-Oxododecanoyl-CoA (R04742, EC 2.3.1.16). Catalysed by acetyl-CoA acyltransferase: FRA_02030.
3-Oxodecanoyl-CoA <=> Octanoyl-CoA + Acetyl-CoA. Octanoyl-CoA + Acetyl-CoA <=> CoA + 3-Oxodecanoyl-CoA (R03778, EC 2.3.1.16). Catalysed by acetyl-CoA acyltransferase: FRA_02030.
3-Oxooctanoyl-CoA <=> Hexanoyl-CoA + Acetyl-CoA. Hexanoyl-CoA + Acetyl-CoA <=> CoA + 3-Oxooctanoyl-CoA (R04747, EC 2.3.1.16). Catalysed by acetyl-CoA acyltransferase: FRA_02030.
3-Oxohexanoyl-CoA <=> Butanoyl-CoA + Acetyl-CoA. Acetyl-CoA + Butanoyl-CoA <=> CoA + 3-Oxohexanoyl-CoA (R01177, EC 2.3.1.16). Catalysed by acetyl-CoA acyltransferase: FRA_02030.
Acetoacetyl-CoA <=> Acetyl-CoA. 2 Acetyl-CoA <=> CoA + Acetoacetyl-CoA (R00238, EC 2.3.1.16). Catalysed by acetyl-CoA acyltransferase: FRA_02030.
